Organism: Calamus simplicifolius
Source: MapMan bin assignment (PLAZA 5.0)

PP1-class (12):
CALSI_Maker00010417, CALSI_Maker00034678, CALSI_Maker00048992, CALSI_Maker00039960, CALSI_Maker00011713, CALSI_Maker00010028, CALSI_Maker00006483, CALSI_Maker00032296, CALSI_Maker00011115, CALSI_Maker00012599, CALSI_Maker00019378, CALSI_Maker00028043

PP2A-class complexes (30):
CALSI_Maker00031847, CALSI_Maker00041847, CALSI_Maker00035050, CALSI_Maker00041216, CALSI_Maker00010004, CALSI_Maker00039236, CALSI_Maker00008993, CALSI_Maker00001778, CALSI_Maker00043317, CALSI_Maker00050382, CALSI_Maker00008257, CALSI_Maker00009019, CALSI_Maker00039538, CALSI_Maker00014528, CALSI_Maker00020139, CALSI_Maker00014231, CALSI_Maker00033879, CALSI_Maker00024504, CALSI_Maker00047739, CALSI_Maker00031642, CALSI_Maker00008252, CALSI_Maker00038904, CALSI_Maker00001432, CALSI_Maker00002299, CALSI_Maker00038898,
CALSI_Maker00033444, CALSI_Maker00038532, CALSI_Maker00044361, CALSI_Maker00035892, CALSI_Maker00048809

PP4-class complex (10):
CALSI_Maker00040802, CALSI_Maker00020746, CALSI_Maker00018593, CALSI_Maker00018577, CALSI_Maker00040129, CALSI_Maker00030412, CALSI_Maker00040519, CALSI_Maker00030829, CALSI_Maker00032812, CALSI_Maker00018576

PP5-class (1):
CALSI_Maker00049592

PP6-class (2):
CALSI_Maker00026849, CALSI_Maker00021184

PP7-class (2):
CALSI_Maker00019012, CALSI_Maker00040534

PPKL-class (5):
CALSI_Maker00003043, CALSI_Maker00008976, CALSI_Maker00020751, CALSI_Maker00032612, CALSI_Maker00049401

Shewanella-like (2):
CALSI_Maker00016928, CALSI_Maker00036321

MapMan bin: Protein modification > phosphorylation > protein serine/threonine phosphatase superfamily > PPP Fe-Zn-dependent phosphatase families
Identifier: 18.4.25.1
Parent bin: Protein modification > phosphorylation > protein serine/threonine phosphatase superfamily
Child terms with annotated genes: Protein modification > phosphorylation > protein serine/threonine phosphatase superfamily > PPP Fe-Zn-dependent phosphatase families > PP1-class phosphatase (12); Protein modification > phosphorylation > protein serine/threonine phosphatase superfamily > PPP Fe-Zn-dependent phosphatase families > PP2A-class  phosphatase complexes (30); Protein modification > phosphorylation > protein serine/threonine phosphatase superfamily > PPP Fe-Zn-dependent phosphatase families > PP4-class phosphatase complex (10); Protein modification > phosphorylation > protein serine/threonine phosphatase superfamily > PPP Fe-Zn-dependent phosphatase families > PP5-class phosphatase (1); Protein modification > phosphorylation > protein serine/threonine phosphatase superfamily > PPP Fe-Zn-dependent phosphatase families > PP6-class phosphatase (2); Protein modification > phosphorylation > protein serine/threonine phosphatase superfamily > PPP Fe-Zn-dependent phosphatase families > PP7-class phosphatase (2); Protein modification > phosphorylation > protein serine/threonine phosphatase superfamily > PPP Fe-Zn-dependent phosphatase families > PPKL-class phosphatase (BSU/BSL) (5); Protein modification > phosphorylation > protein serine/threonine phosphatase superfamily > PPP Fe-Zn-dependent phosphatase families > Shewanella-like phosphatase (SLP) (2)
